# DNA replication - Chryseobacterium gleum
KEGG pathway cgle03030
Organism: Chryseobacterium gleum (Prokaryotes > Bacteria > Bacteroidota > Chryseobacterium)
Projected from a reference pathway through KEGG orthologs, so not all of it need apply to this organism.
Class: Genetic Information Processing > Replication and repair

[Genes]
- dinG_1 (NCTC11432_00982): Probable ATP-dependent helicase dinG homolog [K02342; EC 2.7.7.7]
- NCTC11432_02420: DNA polymerase III subunit epsilon [K02342; EC 2.7.7.7]
- dinG_2 (NCTC11432_03122): Probable ATP-dependent helicase dinG homolog [K02342; EC 2.7.7.7]
- dnaE_1 (NCTC11432_00412): DNA polymerase III subunit alpha [K02337; EC 2.7.7.7]
- dnaE_4 (NCTC11432_04654): DNA polymerase III subunit alpha [K02337; EC 2.7.7.7]
- dnaE_7 (NCTC11432_05156): DNA polymerase III subunit alpha [K02337; EC 2.7.7.7]
- dnaX (NCTC11432_00278): DNA polymerase III subunit tau [K02343; EC 2.7.7.7]
- NCTC11432_01922: DNA polymerase III subunit delta' [K02341; EC 2.7.7.7]
- NCTC11432_00115: DNA polymerase III subunit delta [K02340; EC 2.7.7.7]
- dnaN (NCTC11432_01664): DNA polymerase III subunit beta [K02338; EC 2.7.7.7]
- dnaC (NCTC11432_03627): Replicative DNA helicase [K02314; EC 5.6.2.3]
- dnaG (NCTC11432_05091): DNA primase [K02316; EC 2.7.7.101]
- ssb_1 (NCTC11432_00692): Helix-destabilizing protein [K03111]
- ssb_2 (NCTC11432_01010): Helix-destabilizing protein [K03111]
- ssb_3 (NCTC11432_01437): Helix-destabilizing protein [K03111]
- ssb_4 (NCTC11432_02229): Helix-destabilizing protein [K03111]
- ssb_5 (NCTC11432_04688): Helix-destabilizing protein [K03111]
- ssb_6 (NCTC11432_04806): Helix-destabilizing protein [K03111]
- rnhA (NCTC11432_03626): Ribonuclease HI [K03469; EC 3.1.26.4]
- rnhB (NCTC11432_02631): Ribonuclease HII [K03470; EC 3.1.26.4]
- polA (NCTC11432_04501): DNA polymerase I [K02335; EC 2.7.7.7]
- ligA (NCTC11432_04530): DNA ligase [K01972; EC 6.5.1.2]
